Glutathione biosynthesis in Sphingorhabdus rigui

Class: Sulfur metabolism. Proteins placed by automatic annotation (unreviewed entries).

Sub-pathway: glutathione from L-cysteine and L-glutamate
Step 2 of 2: glutathione synthase (EC 6.3.2.3). Genes: gshB (GGR91_001568, A0A840B320)
  gamma-L-glutamyl-L-cysteine + glycine + ATP = glutathione + ADP + phosphate + H(+) [RHEA:13557]
